Aminobenzoate degradation - Paenibacillus chitinolyticus
KEGG pathway pchi00627
Organism: Paenibacillus chitinolyticus (Prokaryotes > Bacteria > Bacilli > Paenibacillus)
Projected from a reference pathway through KEGG orthologs, so not all of it need apply to this organism.
Class: Metabolism > Xenobiotics biodegradation and metabolism

## Reactions
- 4-Hydroxy-3-methoxy-benzaldehyde => Vanillate. 4-Hydroxy-3-methoxy-benzaldehyde + NAD+ + H2O <=> Vanillate + NADH + H+ (R05699, EC 1.2.1.67). Catalysed by vanillin dehydrogenase: PC41400_18075.
- Parathion => Paraoxon. Parathion + [Reduced NADPH---hemoprotein reductase] + Oxygen <=> Paraoxon + [Oxidized NADPH---hemoprotein reductase] + Sulfur + H2O (R05259, EC 1.14.14.1). Catalysed by cytochrome P450 / NADPH-cytochrome P450 reductase: PC41400_19730.
- Phenol => 4-Hydroxybenzoate. 4-Hydroxybenzoate <=> Phenol + CO2 (R01238, EC 4.1.1.61). Catalysed by flavin prenyltransferase: PC41400_11775, PC41400_18635.
- Benzamide => Benzoate. Benzamide + H2O <=> Benzoate + Ammonia (R05590, EC 3.5.1.4). Catalysed by amidase: PC41400_06030.
